L-proline biosynthesis in Frateuria terrea

Class: Amino-acid biosynthesis. Proteins placed by automatic annotation (unreviewed entries).

Sub-pathway: L-proline from L-glutamate 5-semialdehyde
Step 1 of 1: pyrroline-5-carboxylate reductase (EC 1.5.1.2). Genes: proC (SAMN04487997_0150, A0A1H6ZJY1)
  L-proline + NAD(+) = (S)-1-pyrroline-5-carboxylate + NADH + 2 H(+) [RHEA:14105]
  L-proline + NADP(+) = (S)-1-pyrroline-5-carboxylate + NADPH + 2 H(+) [RHEA:14109]
